Organism: Candidatus Nitrospira nitrificans. Proteins placed by automatic annotation (unreviewed entries).

Sub-pathway: IMP from 5-formamido-1-(5-phospho-D-ribosyl)imidazole-4-carboxamide
Step 1 of 1: IMP cyclohydrolase (EC 3.5.4.10); phosphoribosylaminoimidazolecarboxamide formyltransferase (EC 2.1.2.3). Genes: purH (COMA2_280010, A0A0S4LJM1)
  IMP + H2O = 5-formamido-1-(5-phospho-D-ribosyl)imidazole-4-carboxamide [RHEA:18445]
  (6R)-10-formyltetrahydrofolate + 5-amino-1-(5-phospho-beta-D-ribosyl)imidazole-4-carboxamide = 5-formamido-1-(5-phospho-D-ribosyl)imidazole-4-carboxamide + (6S)-5,6,7,8-tetrahydrofolate [RHEA:22192]

Sub-pathway: N(1)-(5-phospho-D-ribosyl)glycinamide from 5-phospho-alpha-D-ribose 1-diphosphate
Step 1 of 2: amidophosphoribosyltransferase (EC 2.4.2.14). Genes: purF (COMA2_100108, A0A0S4L3Z2)
  5-phospho-beta-D-ribosylamine + L-glutamate + diphosphate = 5-phospho-alpha-D-ribose 1-diphosphate + L-glutamine + H2O [RHEA:14905]
Step 2 of 2: phosphoribosylamine--glycine ligase (EC 6.3.4.13). Genes: purD (COMA2_280011, A0A0S4LI06)
  5-phospho-beta-D-ribosylamine + glycine + ATP = N(1)-(5-phospho-beta-D-ribosyl)glycinamide + ADP + phosphate + H(+) [RHEA:17453]

Sub-pathway: N(2)-formyl-N(1)-(5-phospho-D-ribosyl)glycinamide from N(1)-(5-phospho-D-ribosyl)glycinamide (10-formyl THF route)
Step 1 of 1: phosphoribosylglycinamide formyltransferase 1 (EC 2.1.2.2). Genes: purN (COMA2_130087, A0A0S4LA67)
  N(1)-(5-phospho-beta-D-ribosyl)glycinamide + (6R)-10-formyltetrahydrofolate = N(2)-formyl-N(1)-(5-phospho-beta-D-ribosyl)glycinamide + (6S)-5,6,7,8-tetrahydrofolate + H(+) [RHEA:15053]

Sub-pathway: 5-amino-1-(5-phospho-D-ribosyl)imidazole from N(2)-formyl-N(1)-(5-phospho-D-ribosyl)glycinamide
Step 1 of 2: phosphoribosylformylglycinamidine synthase (EC 6.3.5.3). Genes: purL (COMA2_100107, A0A0S4L417), purS (COMA2_100102, A0A0S4L750)
  N(2)-formyl-N(1)-(5-phospho-beta-D-ribosyl)glycinamide + L-glutamine + ATP + H2O = 2-formamido-N(1)-(5-O-phospho-beta-D-ribosyl)acetamidine + L-glutamate + ADP + phosphate + H(+) [RHEA:17129]
Step 1 of 2: phosphoribosylformylglycinamidine synthase (EC 6.3.5.3); glutaminase (EC 3.5.1.2). Genes: purQ (COMA2_100103, A0A0S4L6R0)
  N(2)-formyl-N(1)-(5-phospho-beta-D-ribosyl)glycinamide + L-glutamine + ATP + H2O = 2-formamido-N(1)-(5-O-phospho-beta-D-ribosyl)acetamidine + L-glutamate + ADP + phosphate + H(+) [RHEA:17129]
  L-glutamine + H2O = L-glutamate + NH4(+) [RHEA:15889]
Step 2 of 2: phosphoribosylformylglycinamidine cyclo-ligase (EC 6.3.3.1). Genes: purM (COMA2_130088, A0A0S4LA53)
  2-formamido-N(1)-(5-O-phospho-beta-D-ribosyl)acetamidine + ATP = 5-amino-1-(5-phospho-beta-D-ribosyl)imidazole + ADP + phosphate + H(+) [RHEA:23032]

Sub-pathway: 5-amino-1-(5-phospho-D-ribosyl)imidazole-4-carboxylate from 5-amino-1-(5-phospho-D-ribosyl)imidazole (N5-CAIR route)
Step 1 of 2: 5-(carboxyamino)imidazole ribonucleotide synthase (EC 6.3.4.18). Genes: purK (COMA2_30222, A0A0S4LK89)
  5-amino-1-(5-phospho-beta-D-ribosyl)imidazole + hydrogencarbonate + ATP = 5-carboxyamino-1-(5-phospho-D-ribosyl)imidazole + ADP + phosphate + 2 H(+) [RHEA:19317]
Step 2 of 2: 5-(carboxyamino)imidazole ribonucleotide mutase (EC 5.4.99.18). Genes: purE (COMA2_30221, A0A0S4LN38)
  5-carboxyamino-1-(5-phospho-D-ribosyl)imidazole + H(+) = 5-amino-1-(5-phospho-D-ribosyl)imidazole-4-carboxylate [RHEA:13193]

Sub-pathway: 5-amino-1-(5-phospho-D-ribosyl)imidazole-4-carboxamide from 5-amino-1-(5-phospho-D-ribosyl)imidazole-4-carboxylate
Step 1 of 2: phosphoribosylaminoimidazolesuccinocarboxamide synthase (EC 6.3.2.6). Genes: purC (COMA2_100100, A0A0S4L9F5)
  5-amino-1-(5-phospho-D-ribosyl)imidazole-4-carboxylate + L-aspartate + ATP = (2S)-2-[5-amino-1-(5-phospho-beta-D-ribosyl)imidazole-4-carboxamido]succinate + ADP + phosphate + 2 H(+) [RHEA:22628]
Step 2 of 2: adenylosuccinate lyase (EC 4.3.2.2). Genes: purB (COMA2_100097, A0A0S4L732)
  N(6)-(1,2-dicarboxyethyl)-AMP = fumarate + AMP [RHEA:16853]
  (2S)-2-[5-amino-1-(5-phospho-beta-D-ribosyl)imidazole-4-carboxamido]succinate = 5-amino-1-(5-phospho-beta-D-ribosyl)imidazole-4-carboxamide + fumarate [RHEA:23920]

Sub-pathway: formate from 10-formyl-5,6,7,8-tetrahydrofolate
Step 1 of 1: formyltetrahydrofolate deformylase (EC 3.5.1.10). Genes: purU (COMA2_140114, A0A0S4L8M6)
  (6R)-10-formyltetrahydrofolate + H2O = (6S)-5,6,7,8-tetrahydrofolate + formate + H(+) [RHEA:19833]

Pathway: IMP biosynthesis via de novo pathway (purine metabolism) in Candidatus Nitrospira nitrificans.
